LPS lipid A biosynthesis in Paraglaciecola hydrolytica

Class: Bacterial outer membrane biogenesis. Proteins placed by automatic annotation (unreviewed entries).

Member: glucosamine-1-phosphate N-acetyltransferase (EC 2.3.1.157); UDP-N-acetylglucosamine diphosphorylase (EC 2.7.7.23). Genes: glmU (AX660_06295, A0A136A349)
  alpha-D-glucosamine 1-phosphate + acetyl-CoA = N-acetyl-alpha-D-glucosamine 1-phosphate + CoA + H(+) [RHEA:13725]
  N-acetyl-alpha-D-glucosamine 1-phosphate + UTP + H(+) = UDP-N-acetyl-alpha-D-glucosamine + diphosphate [RHEA:13509]
Member: UDP-3-O-(3-hydroxymyristoyl)glucosamine N-acyltransferase (EC 2.3.1.191). Genes: lpxD (AX660_22615, A0A148KMG8)
  a UDP-3-O-[(3R)-3-hydroxyacyl]-alpha-D-glucosamine + a (3R)-hydroxyacyl-[ACP] = a UDP-2-N,3-O-bis[(3R)-3-hydroxyacyl]-alpha-D-glucosamine + holo-[ACP] + H(+) [RHEA:53836]
Member: lipid-A-disaccharide synthase (EC 2.4.1.182). Genes: lpxB (AX660_22630, A0A148KMN2)
  a lipid X + a UDP-2-N,3-O-bis[(3R)-3-hydroxyacyl]-alpha-D-glucosamine = a lipid A disaccharide + UDP + H(+) [RHEA:67828]
